Selenocysteinyl-tRNA(Sec) biosynthesis in Sistotremastrum niveocremeum HHB9708

Class: Aminoacyl-tRNA biosynthesis. Proteins placed by automatic annotation (unreviewed entries).

Other members. Genes: SISNIDRAFT_406797 (A0A164YL03)
